Organism: Granulibacter bethesdensis CGDNIH1, genome GCF_000014285.2 (Alphaproteobacteria); 6 of 46 orthologous groups of one pathway present.

- Cas3, CRISPR-Cas type I system-associated endonuclease/helicase Cas3 (COG1203): GBCGDNIH1_RS19425 (WP_011632084.1, 832 aa), GBCGDNIH1_RS20965 (WP_025318711.1, 849 aa)
- Cas1, CRISPR-Cas system-associated integrase Cas1 (COG1518): GBCGDNIH1_RS19395 (WP_011632078.1, 315 aa), GBCGDNIH1_RS20990 (WP_011632400.1, 299 aa)
- Cas5, CRISPR/Cas system-associated protein Cas5, RAMP superfamily (COG1688): GBCGDNIH1_RS19405 (WP_011632080.1, 225 aa)
- Cas6e, CRISPR-Cas system endoribonuclease Cas6e, RAMP superfamily (COG5934): GBCGDNIH1_RS19410 (WP_011632081.1, 354 aa), GBCGDNIH1_RS20975 (WP_011632397.1, 386 aa)
- Cas8e, CRISPR-Cas system type I-E effector complex large subunit Cas8e (COG5942): GBCGDNIH1_RS19420 (WP_050748430.1, 485 aa), GBCGDNIH1_RS20970 (WP_011632395.1, 521 aa)
- Cse2gr11, CRISPR-Cas system type I-E effector complex small subunit Cse2 (COG5949): GBCGDNIH1_RS19415 (WP_011632082.1, 165 aa), GBCGDNIH1_RS24880 (WP_011632396.1, 190 aa)
Not found in this genome: Csm5 (COG1332), Cmr4 (COG1336), Csm3 (COG1337), Cas2 (COG1343), Cas10 (COG1353), Cmr1 (COG1367), Csm2 (COG1421), Cas4 (COG1468), Csx1 (COG1517), Csm4 (COG1567), Cas6 (COG1583), Cmr6 (COG1604), Cmr3 (COG1769), Cas7 (COG1857), Cas3 (COG2254), Cmr5 (COG3337), Csa3 (COG3415), Cas9 (COG3513), Cas7 (COG3649), Csm6 (COG4006), Cas4 (COG4343), Cas6a (COG5551), Cas10d (COG5930), Cas12a (COG5931), Cas3f (COG5932), Cas5f (COG5933), Cas6f (COG5935), Cas7f (COG5936), Cas8a4 (COG5937), Cas8b1 (COG5938), Cas8b2 (COG5939), Cas8b3 (COG5940), Cas8c (COG5941), Cas8f (COG5943), Cas8g1 (COG5944), Csb1gr7 (COG5945), Csb5gr5 (COG5946), Csc1gr5 (COG5947), Csc2gr7 (COG5948), Csx10gr5 (COG5950)

Pathway or system: CRISPR-Cas system.
